Spipo2G0100600 targets
Spirodela polyrhiza, PlantRegMap

Method: promoter scan with the factor's binding motif, no further support

Genes with the motif in their promoter (223):
Spipo0G0014300 Spipo0G0030500 Spipo0G0033800 Spipo0G0055100 Spipo0G0070600 Spipo0G0074500 Spipo0G0080300 Spipo0G0085500 Spipo0G0099500 Spipo0G0112000 Spipo0G0121600 Spipo0G0172000 Spipo0G0176800 Spipo0G0181500 Spipo0G0181900 Spipo10G0015600 Spipo10G0027200 Spipo11G0006900 Spipo11G0008300 Spipo11G0016600 Spipo11G0016900 Spipo11G0043100 Spipo11G0044100 Spipo11G0049600 Spipo11G0051900
Spipo11G0058800 Spipo12G0002800 Spipo12G0003800 Spipo12G0015400 Spipo12G0021100 Spipo12G0021400 Spipo12G0035400 Spipo12G0036200 Spipo12G0037100 Spipo12G0037200 Spipo12G0046400 Spipo12G0046900 Spipo12G0060700 Spipo13G0003900 Spipo13G0004000 Spipo13G0009800 Spipo13G0012300 Spipo13G0012400 Spipo13G0017700 Spipo13G0025000 Spipo13G0026800 Spipo13G0036400 Spipo13G0046300 Spipo13G0054300 Spipo14G0004300
Spipo14G0009200 Spipo14G0010600 Spipo14G0010700 Spipo14G0013900 Spipo14G0014300 Spipo14G0016500 Spipo14G0016800 Spipo14G0022700 Spipo14G0039600 Spipo14G0047800 Spipo15G0000400 Spipo15G0020300 Spipo15G0027000 Spipo15G0036400 Spipo16G0013100 Spipo16G0014000 Spipo16G0019200 Spipo16G0022300 Spipo16G0034200 Spipo16G0036800 Spipo16G0056500 Spipo17G0000300 Spipo17G0010200 Spipo17G0012800 Spipo17G0014000
Spipo17G0014500 Spipo17G0015300 Spipo17G0015500 Spipo17G0016400 Spipo17G0019200 Spipo17G0023100 Spipo17G0029200 Spipo17G0031900 Spipo17G0032000 Spipo17G0036400 Spipo17G0042600 Spipo18G0000900 Spipo18G0024300 Spipo18G0028200 Spipo18G0034800 Spipo18G0037100 Spipo19G0006200 Spipo1G0011700 Spipo1G0024100 Spipo1G0038300 Spipo1G0043600 Spipo1G0053500 Spipo1G0053600 Spipo1G0061600 Spipo1G0077200
Spipo1G0077700 Spipo1G0095800 Spipo20G0008700 Spipo20G0024500 Spipo22G0007900 Spipo22G0009400 Spipo22G0022200 Spipo22G0022600 Spipo22G0035000 Spipo22G0035100 Spipo23G0017400 Spipo23G0030700 Spipo23G0030800 Spipo23G0031200 Spipo23G0031600 Spipo23G0031700 Spipo24G0004600 Spipo24G0011300 Spipo24G0018200 Spipo25G0001400 Spipo25G0001800 Spipo27G0005800 Spipo27G0016800 Spipo27G0016900 Spipo28G0011200
Spipo28G0016700 Spipo29G0003500 Spipo29G0006400 Spipo29G0006600 Spipo29G0026000 Spipo2G0015300 Spipo2G0016900 Spipo2G0024600 Spipo2G0024800 Spipo2G0042900 Spipo2G0049100 Spipo2G0058000 Spipo2G0059800 Spipo2G0066600 Spipo2G0070800 Spipo2G0071800 Spipo2G0100300 Spipo2G0104400 Spipo2G0109100 Spipo2G0125300 Spipo30G0008500 Spipo30G0016300 Spipo31G0002700 Spipo31G0007000 Spipo31G0012800
Spipo32G0004800 Spipo3G0004600 Spipo3G0015700 Spipo3G0015800 Spipo3G0023300 Spipo3G0025800 Spipo3G0028400 Spipo3G0031700 Spipo3G0040500 Spipo3G0049000 Spipo3G0052000 Spipo3G0080500 Spipo3G0103100 Spipo3G0103200 Spipo3G0104400 Spipo3G0108400 Spipo3G0112600 Spipo3G0112700 Spipo3G0113700 Spipo4G0001300 Spipo4G0002800 Spipo4G0009200 Spipo4G0009300 Spipo4G0025200 Spipo4G0033500
Spipo4G0033600 Spipo4G0039000 Spipo4G0047600 Spipo4G0050300 Spipo4G0057000 Spipo4G0057900 Spipo4G0060300 Spipo4G0068800 Spipo4G0100700 Spipo4G0103700 Spipo4G0113700 Spipo5G0032400 Spipo5G0032500 Spipo5G0032800 Spipo5G0037600 Spipo5G0053000 Spipo5G0056200 Spipo6G0008400 Spipo6G0012000 Spipo6G0014300 Spipo6G0020500 Spipo6G0025600 Spipo6G0042900 Spipo6G0060100 Spipo6G0074600
Spipo6G0076800 Spipo7G0011500 Spipo7G0011600 Spipo7G0043900 Spipo7G0051400 Spipo7G0062400 Spipo7G0065000 Spipo8G0008600 Spipo8G0025600 Spipo8G0029700 Spipo8G0049600 Spipo8G0061500 Spipo8G0071800 Spipo9G0003800 Spipo9G0004100 Spipo9G0020200 Spipo9G0023000 Spipo9G0037600 Spipo9G0043100 Spipo9G0045900 Spipo9G0051400 Spipo9G0059900 Spipo9G0061100
